Fatty acid biosynthesis in Streptococcus phocae

Class: Lipid metabolism. Proteins placed by automatic annotation (unreviewed entries).

Member: beta-ketoacyl-[acyl-carrier-protein] synthase III (EC 2.3.1.180); branched-chain beta-ketoacyl-[acyl-carrier-protein] synthase (EC 2.3.1.300). Genes: fabH (AKK44_02335, A0A0P6S6Q0)
  malonyl-[ACP] + acetyl-CoA + H(+) = 3-oxobutanoyl-[ACP] + CO2 + CoA [RHEA:12080]
  2-methylpropanoyl-CoA + malonyl-[ACP] + H(+) = 4-methyl-3-oxopentanoyl-[ACP] + CO2 + CoA [RHEA:42268]
  3-methylbutanoyl-CoA + malonyl-[ACP] + H(+) = 5-methyl-3-oxohexanoyl-[ACP] + CO2 + CoA [RHEA:42272]
  (2S)-2-methylbutanoyl-CoA + malonyl-[ACP] + H(+) = (4S)-4-methyl-3-oxohexanoyl-[ACP] + CO2 + CoA [RHEA:42276]
Member: 3-oxoacyl-[acyl-carrier-protein] reductase (EC 1.1.1.100). Genes: AKK44_02355 (A0A0P6SKE3)
  a (3R)-hydroxyacyl-[ACP] + NADP(+) = a 3-oxoacyl-[ACP] + NADPH + H(+) [RHEA:17397]
Member: beta-ketoacyl-[acyl-carrier-protein] synthase I (EC 2.3.1.41); beta-ketoacyl-[acyl-carrier-protein] synthase II (EC 2.3.1.179). Genes: AKK44_02360 (A0A0P6S3Z7)
  a fatty acyl-[ACP] + malonyl-[ACP] + H(+) = a 3-oxoacyl-[ACP] + holo-[ACP] + CO2 [RHEA:22836]
  (9Z)-hexadecenoyl-[ACP] + malonyl-[ACP] + H(+) = 3-oxo-(11Z)-octadecenoyl-[ACP] + holo-[ACP] + CO2 [RHEA:55040]
Other members. Genes: AKK44_02370 (A0A0P6S2R4), acpP (AKK44_00050, A0A0P6S592), acpP (AKK44_02340, A0A0P6SSZ1)
